Phenylalanine metabolism - Mycobacterium kokjensenii
KEGG pathway mkk00360
Organism: Mycobacterium kokjensenii (Prokaryotes > Bacteria > Actinomycetota > Mycolicibacter)
Genes are placed on KEGG's reference pathway by orthology. The organism may not use every step.
Only part of this genome's gene assignments is listed here.
Class: Metabolism > Amino acid metabolism

[Reactions]
  trans-2,3-Dihydroxycinnamate => 2-Hydroxy-6-ketononatrienedioate. trans-2,3-Dihydroxycinnamate + Oxygen <=> 2-Hydroxy-6-ketononatrienedioate (R06788, EC 1.13.11.16). Catalysed by 2,3-dihydroxyphenylpropionate 1,2-dioxygenase: MU0083_003195.
  4-Hydroxy-2-oxopentanoate => Acetaldehyde. Acetaldehyde + Pyruvate <=> 4-Hydroxy-2-oxopentanoate (R00750, EC 4.1.3.39). Catalysed by 4-hydroxy 2-oxovalerate aldolase: dmpG (MU0083_003431).
  Acetaldehyde <=> Acetyl-CoA. Acetaldehyde + CoA + NAD+ <=> Acetyl-CoA + NADH + H+ (R00228, EC 1.2.1.10). Catalysed by acetaldehyde dehydrogenase: MU0083_003432.
  5-Carboxy-2-pentenoyl-CoA => (3S)-3-Hydroxyadipyl-CoA. 5-Carboxy-2-pentenoyl-CoA + H2O <=> (3S)-3-Hydroxyadipyl-CoA (R06942, EC 4.2.1.17). Catalysed by enoyl-CoA hydratase: MU0083_000952.
  3-(2,3-Dihydroxyphenyl)propanoate => 2-Hydroxy-6-oxonona-2,4-diene-1,9-dioate. 3-(2,3-Dihydroxyphenyl)propanoate + Oxygen <=> 2-Hydroxy-6-oxonona-2,4-diene-1,9-dioate (R04376, EC 1.13.11.16). Catalysed by 2,3-dihydroxyphenylpropionate 1,2-dioxygenase: MU0083_003195.

[Modules complete in this genome]
  Trans-cinnamate degradation, trans-cinnamate => acetyl-CoA (M00545)
